HOXB8: predicted functional interactions
Reactome functional interaction network. Organism: Homo sapiens.

HOXB8 has a predicted functional interaction (classifier score) with HOXA4 (0.93), HOXA6 (0.93), HOXB7 (0.91), PBX1 (0.91), PBX3 (0.97), SHOX (0.93), TFCP2 (0.90).